Pathway: Sulfoquinovose metabolism - Nicotiana tabacum (common tobacco)
KEGG pathway nta00566
Organism: Nicotiana tabacum (common tobacco) (Eukaryotes > Plants > Eudicots > Nightshade family)
Projected from a reference pathway through KEGG orthologs, so not all of it need apply to this organism.

## Sulfoquinovosyldiacylglycerol (SQDG) biosynthesis, glucose-1P => SQDG (module M01048, partly present)
1. D-Glucose 1-phosphate => UDP-glucose. UTP + D-Glucose 1-phosphate <=> Diphosphate + UDP-glucose (R00289, EC 2.7.7.9). Catalysed by UTP---glucose-1-phosphate uridylyltransferase: 107775776, 107803556.
2. UDP-glucose => UDP-6-sulfoquinovose. UDP-glucose + Sulfite <=> UDP-6-sulfoquinovose + H2O (R05775, EC 3.13.1.1). Catalysed by UDP-sulfoquinovose synthase: 107768419, 107798632.
3. UDP-6-sulfoquinovose + 1,2-Diacyl-sn-glycerol => Sulfoquinovosyldiacylglycerol. Reaction R06867. No gene is listed for this step.

## Further reactions
* (2R)-3-Sulfolactate <=> 3-Sulfopyruvate. (2R)-3-Sulfolactate + NAD+ <=> 3-Sulfopyruvate + NADH + H+ (R07136, EC 1.1.1.37). Catalysed by malate dehydrogenase: 107763505, NtRed-2 (107772922), 107773752, 107810010, 107817292, 107823900; malate dehydrogenase: 107775935, 107780752, 107783258, 107787080, 107788327, 107791114, 107791360, 107795174, 107797501, gMDH (107804686), 107820966, 107821463.
